Thiamine biosynthesis in Desulfovibrio desulfuricans IC1

Genome GCF_017815575.1 (Thermodesulfobacteriota); 8 of 11 orthologous groups present.

- ThiC, 4-amino-2-methyl-5-hydroxymethylpyrimidine (HMP) synthase ThiC (COG0422; EC 4.1.99.17): J8J02_RS12040 (WP_022659507.1, 426 aa)
- ThiD, Hydroxymethylpyrimidine/phosphomethylpyrimidine kinase (COG0351; EC 2.7.1.49;EC 2.7.4.7): J8J02_RS10555 (WP_022658338.1, 267 aa)
- ThiS, Sulfur carrier protein ThiS (COG2104): J8J02_RS01030 (WP_027181022.1, 66 aa), J8J02_RS03285 (WP_022657955.1, 79 aa)
- ThiE, Thiamine monophosphate synthase (COG0352; EC 2.5.1.3): J8J02_RS01645 (WP_022657609.1, 215 aa)
- ThiG, Thiazole synthase ThiGH, ThiG subunit (COG2022; EC 2.8.1.10): J8J02_RS01025 (WP_022659901.1, 262 aa)
- ThiH, 2-iminoacetate synthase ThiH (COG1060; EC 4.1.99.19): J8J02_RS01020 (WP_022659902.1, 372 aa), J8J02_RS08305 (WP_209817457.1, 472 aa), J8J02_RS10995 (WP_209817894.1, 379 aa), J8J02_RS11000 (WP_108702540.1, 356 aa), J8J02_RS12100 (WP_022659493.1, 463 aa)
- ThiL, Thiamine monophosphate kinase (COG0611; EC 2.7.4.16): J8J02_RS14140 (WP_022658890.1, 355 aa)
- ThiM, Hydroxyethylthiazole kinase (COG2145; EC 2.7.1.50): J8J02_RS13205 (WP_209818195.1, 277 aa)
Not found in this genome: ThiI (COG0301), ThiN (COG1564), ThiR (COG1992)
